Nucleotide excision repair - Virgibacillus dokdonensis
KEGG pathway vpn03420
Organism: Virgibacillus dokdonensis (Prokaryotes > Bacteria > Bacilli > Virgibacillus)
Projected from a reference pathway through KEGG orthologs, so not all of it need apply to this organism.
Class: Genetic Information Processing > Replication and repair

## Genes
  mfd_2 (A21D_01373): Transcription-repair-coupling factor [K03723; EC 5.6.2.4]
  uvrA (A21D_00148): UvrABC system protein A [K03701]
  uvrB (A21D_00149): UvrABC system protein B [K03702]
  uvrC (A21D_03016): UvrABC system protein C [K03703]
  helD (A21D_00804): Helicase IV [K03657; EC 5.6.2.4]
  pcrA (A21D_02242): ATP-dependent DNA helicase PcrA [K03657; EC 5.6.2.4]
  polA_2 (A21D_02975): DNA polymerase I [K02335; EC 2.7.7.7]
  ligA (A21D_02243): DNA ligase [K01972; EC 6.5.1.2]
